Pathway: O-Antigen nucleotide sugar biosynthesis - Geitlerinema sp. PCC 7407
KEGG pathway gei00541
Organism: Geitlerinema sp. PCC 7407 (Prokaryotes > Bacteria > Cyanobacteriota > Geitlerinema)
Genes are placed on KEGG's reference pathway by orthology. The organism may not use every step.
Class: Metabolism > Glycan biosynthesis and metabolism

The O-antigen is a repetitive glycan polymer with a repeat unit of two to six sugar residues, and comprises the outermost and immunogenic domain of the lipopolysaccharide (map00540). Most of the sugar residues are derived from nucleotide sugars and the genes for their biosynthesis seem to be well conserved among Gram-negative bacterial species. They include UDP-sugars synthesized from Glc-1P via UDP-Glc or from GlcNAc-1P via UDP-GlcNAc, GDP-sugars synthesized from Fru-6P via GDP-Man, and dTDP-sugars and CDP-sugars synthesized from Glc-1P via dTDP-Glc and CDP-Glc, respectively. CMP-sugars are also synthesized from UDP-GlcNAc. The O-antigen nucleotide sugar biosynthesis genes often form gene clusters with glycosyltransferase genes and other processing genes such as for translocation and polymerization.

dTDP-L-Rha biosynthesis, Glc-1P => dTDP-L-Rha (module M00793, complete in this genome):
(1) D-Glucose 1-phosphate => dTDP-glucose. dTTP + D-Glucose 1-phosphate <=> Diphosphate + dTDP-glucose (R02328, EC 2.7.7.24). Catalysed by glucose-1-phosphate thymidylyltransferase: GEI7407_0311.
(2) dTDP-glucose => dTDP-4-oxo-6-deoxy-D-glucose. dTDP-glucose <=> dTDP-4-oxo-6-deoxy-D-glucose + H2O (R06513, EC 4.2.1.46). Catalysed by dTDP-glucose 4,6-dehydratase: GEI7407_3039.
(3) dTDP-4-oxo-6-deoxy-D-glucose <=> dTDP-4-dehydro-beta-L-rhamnose (R06514, EC 5.1.3.13). Catalysed by dTDP-4-dehydrorhamnose 3,5-epimerase: GEI7407_0313.
(4) dTDP-4-dehydro-beta-L-rhamnose => dTDP-L-rhamnose. dTDP-L-rhamnose + NADP+ <=> dTDP-4-dehydro-beta-L-rhamnose + NADPH + H+ (R02777, EC 1.1.1.133). Catalysed by dTDP-4-dehydrorhamnose reductase: GEI7407_1578, GEI7407_0312.

GDP-L-Fuc biosynthesis, GDP-Man => GDP-L-Fuc (module M01016, complete in this genome):
(1) GDP-mannose => GDP-4-dehydro-6-deoxy-D-mannose. GDP-mannose <=> GDP-4-dehydro-6-deoxy-D-mannose + H2O (R00888, EC 4.2.1.47). Catalysed by GDPmannose 4,6-dehydratase: GEI7407_3545, GEI7407_1172.
(2) GDP-4-dehydro-6-deoxy-D-mannose => GDP-L-fucose. GDP-L-fucose + NADP+ <=> GDP-4-dehydro-6-deoxy-D-mannose + NADPH + H+ (R05692, EC 1.1.1.271). Catalysed by GDP-L-fucose synthase: GEI7407_1173.

Further reactions:
* UDP-glucose => UDP-glucuronate. UDP-glucose + H2O + 2 NAD+ <=> UDP-glucuronate + 2 NADH + 2 H+ (R00286, EC 1.1.1.22). Catalysed by UDPglucose 6-dehydrogenase: GEI7407_0873.
* UDP-N-acetyl-alpha-D-glucosamine => UDP-N-acetyl-2-amino-2-deoxy-D-glucuronate. UDP-N-acetyl-alpha-D-glucosamine + 2 NAD+ + H2O <=> UDP-N-acetyl-2-amino-2-deoxy-D-glucuronate + 2 NADH + 2 H+ (R00421, EC 1.1.1.136). Catalysed by UDP-N-acetyl-D-glucosamine dehydrogenase: GEI7407_2316.
* UDP-2,3-diacetamido-2,3-dideoxy-alpha-D-glucuronate <=> UDP-2,3-diacetamido-2,3-dideoxy-alpha-D-mannuronate (R09600, EC 5.1.3.23). Catalysed by UDP-GlcNAc3NAcA epimerase: GEI7407_2308.
* UDP-N-acetyl-alpha-D-glucosamine <=> UDP-N-acetyl-D-mannosamine (R00420, EC 5.1.3.14). Catalysed by UDP-N-acetylglucosamine 2-epimerase (non-hydrolysing): GEI7407_3210.
* D-Mannose 1-phosphate <=> GDP-mannose. GTP + D-Mannose 1-phosphate <=> Diphosphate + GDP-mannose (R00885, EC 2.7.7.13). Catalysed by mannose-1-phosphate guanylyltransferase: GEI7407_2624.
* N-Acetyl-alpha-D-glucosamine 1-phosphate => UDP-N-acetyl-alpha-D-glucosamine. UTP + N-Acetyl-alpha-D-glucosamine 1-phosphate <=> Diphosphate + UDP-N-acetyl-alpha-D-glucosamine (R00416, EC 2.7.7.23). Catalysed by bifunctional UDP-N-acetylglucosamine pyrophosphorylase / glucosamine-1-phosphate N-acetyltransferase: GEI7407_1039.

Other genes on the map:
* GEI7407_1615: UDP-galactose 4-epimerase [K01784; EC 5.1.3.2]
* GEI7407_0314: NAD-dependent epimerase/dehydratase [K01784; EC 5.1.3.2]
* GEI7407_2829: mannose-6-phosphate isomerase, type 2 [K01809; EC 5.3.1.8]
* GEI7407_2181: mannose-6-phosphate isomerase, type 2 [K01809; EC 5.3.1.8]

Compounds on the reference map, across all species:
UDP-glucose; UDP-N-acetyl-alpha-D-glucosamine; UDP-alpha-D-galactose; D-Fructose 6-phosphate; GDP-mannose; D-Glucose 1-phosphate; CMP-N-acetylneuraminate; UDP-glucuronate; UDP-N-acetyl-D-galactosamine; N-Acetylneuraminate; D-Mannose 6-phosphate; GDP-L-fucose; CDP-glucose; UDP-D-galacturonate; D-Mannose 1-phosphate; N-Acetyl-D-mannosamine; dTDP-4-dehydro-beta-L-rhamnose; dTDP-glucose; UDP-N-acetyl-D-mannosamine; CDP-4-dehydro-6-deoxy-D-glucose; GDP-4-dehydro-6-deoxy-D-mannose; CDP-abequose; UDP-L-iduronate; GDP-6-deoxy-D-talose; GDP-6-deoxy-D-mannose; dTDP-6-deoxy-beta-L-talose; dTDP-L-rhamnose; CDP-3,6-dideoxy-D-glucose; CDP-3,6-dideoxy-D-mannose; UDP-alpha-D-galactofuranose; dTDP-4-amino-4,6-dideoxy-D-glucose; CDP-4-dehydro-3,6-dideoxy-D-glucose; dTDP-4-amino-4,6-dideoxy-D-galactose; N-Acetyl-alpha-D-glucosamine 1-phosphate; UDP-N-acetyl-2-amino-2-deoxy-D-glucuronate; UDP-2-acetamido-4-dehydro-2,6-dideoxyglucose; UDP-2-acetamido-4-amino-2,4,6-trideoxy-alpha-D-glucose; dTDP-4-acetamido-4,6-dideoxy-D-glucose; UDP-N-acetyl-D-mannosaminouronate; dTDP-D-fucose; dTDP-4-oxo-6-deoxy-D-glucose; dTDP-3-oxo-6-deoxy-D-glucose; dTDP-3-amino-3,6-dideoxy-D-glucose; UDP-N-acetyl-D-galactosaminuronic acid; CDP-4-dehydro-3,6-dideoxy-D-glucose epimer; CDP-ascarylose; UDP-2,3-diacetamido-2,3-dideoxy-alpha-D-glucuronate; UDP-2,3-diacetamido-2,3-dideoxy-alpha-D-mannuronate; UDP-2-acetamido-2,6-dideoxy-beta-L-arabino-hexos-4-ulose; dTDP-3-amino-3,6-dideoxy-alpha-D-galactopyranose; dTDP-3-dehydro-6-deoxy-alpha-D-galactopyranose; UDP-4-amino-4,6-dideoxy-N-acetyl-beta-L-altrosamine; UDP-2,4-bis(acetamido)-2,4,6-trideoxy-beta-L-altropyranose; 2,4-Bis(acetamido)-2,4,6-trideoxy-beta-L-altropyranose; Pseudaminic acid; CMP-pseudaminic acid; dTDP-3-acetamido-3,6-dideoxy-alpha-D-galactopyranose; UDP-2-acetamido-3-amino-2,3-dideoxy-alpha-D-glucuronate; UDP-2-acetamido-2-deoxy-alpha-D-ribo-hex-3-uluronate; dTDP-4-acetamido-4,6-dideoxy-alpha-D-galactose; GDP-4-dehydro-3,6-dideoxy-alpha-D-mannose; GDP-beta-L-colitose; GDP-4-amino-4,6-dideoxy-alpha-D-mannose; GDP-4-acetamido-4,6-dideoxy-alpha-D-mannose; dTDP-alpha-D-fucofuranose; UDP-2-acetamido-2,6-dideoxy-beta-L-talose; UDP-2-acetamido-2,6-dideoxy-beta-L-lyxo-4-hexulose; UDP-N-acetyl-beta-L-fucosamine; UDP-2-acetamido-2-deoxy-alpha-D-galacturonamide; UDP-2,3-dideoxy-2-acetamido-3-acetamidino-alpha-D-mannuronic acid; UDP-2-acetamido-4-(D-alanylamino)-2,4,6-trideoxy-alpha-D-glucopyranose; UDP-2-acetamido-4-(D-alanylamino)-2,4,6-trideoxy-alpha-D-mannopyranose; 2-Acetamido-4-(D-alanylamino)-2,4,6-trideoxy-D-mannopyranose; 5-N-Acetyl-7-N-(D-alanyl)-legionaminic acid; CMP-5-N-acetyl-7-N-(D-alanyl)-legionaminic acid; UDP-2,4-diacetamido-2,4,6-trideoxy-beta-L-idose; UDP-2,4-diacetamido-2,4,6-trideoxy-beta-L-gulose; 2,4-Diacetamido-2,4,6-trideoxy-beta-L-gulose; 5,7-Diacetamido-3,5,7,9-tetradeoxy-L-glycero-D-galacto-non-2-ulosonic acid; CMP-5,7-diacetamido-3,5,7,9-tetradeoxy-L-glycero-D-galacto-non-2-ulosonic acid; dTDP-3-acetamido-3,6-dideoxy-alpha-D-glucose; UDP-2-acetamido-2,6-dideoxy-beta-L-mannose; UDP-2-acetamido-2,6-dideoxy-beta-L-glucose; UDP-2-acetamido-2,6-dideoxy-alpha-D-galactose; UDP-2-acetamido-2,6-dideoxy-alpha-D-glucose; UDP-2,6-dideoxy-2-acetamidino-beta-L-galactose; UDP-4-amino-4,6-dideoxy-N-acetyl-beta-L-idosamine; GDP-N-formyl-alpha-D-perosamine; UDP-2-acetamido-4-amino-2,4,6-trideoxy-D-galactose; UDP-2-acetamido-2-deoxy-L-altruronic acid

Modules complete in this genome:
* dTDP-L-Rha biosynthesis, Glc-1P => dTDP-L-Rha (M00793)
* GDP-L-Fuc biosynthesis, GDP-Man => GDP-L-Fuc (M01016)

Related pathways:
* Amino sugar and nucleotide sugar metabolism
